Organism: Zoysia japonica ssp. nagirizaki
Source: MapMan bin assignment (PLAZA 5.0)

Genes assigned to this bin (2):
- Zjn_sc00141.1.g00990.1.sm.mkhc
- Zjn_sc00184.1.g00140.1.am.mkhc

MapMan bin: Protein biosynthesis > organelle machinery > mitochondrial ribosome > large ribosomal subunit proteome > component mtRPL9
Identifier: 17.7.1.1.9
Parent bin: Protein biosynthesis > organelle machinery > mitochondrial ribosome > large ribosomal subunit proteome
